Inositol phosphate metabolism - Caballeronia insecticola
KEGG pathway buo00562
Organism: Caballeronia insecticola (Prokaryotes > Bacteria > Betaproteobacteria > Caballeronia)
Derived from the reference map by orthology, which does not show that the pathway is active here.
Class: Metabolism > Carbohydrate metabolism

## Reactions
  1D-myo-Inositol 3-phosphate => myo-Inositol. 1D-myo-Inositol 3-phosphate + H2O <=> myo-Inositol + Orthophosphate (R01187, EC 3.1.3.25). Catalysed by myo-inositol-1(or 4)-monophosphatase: suhB (BRPE64_ACDS17950).
  Inositol 1-phosphate => myo-Inositol. Inositol 1-phosphate + H2O <=> myo-Inositol + Orthophosphate (R01185, EC 3.1.3.25). Catalysed by myo-inositol-1(or 4)-monophosphatase: suhB.
  myo-Inositol 4-phosphate => myo-Inositol. myo-Inositol 4-phosphate + H2O <=> myo-Inositol + Orthophosphate (R01186, EC 3.1.3.25). Catalysed by myo-inositol-1(or 4)-monophosphatase: suhB.

## Other genes on the map
  BRPE64_BCDS11650: phospholipase
